GMP biosynthesis in Dictyoglomus thermophilum H-6-12

Class: Purine metabolism. Proteins placed by automatic annotation (unreviewed entries).

Sub-pathway: GMP from XMP (L-Gln route)
Step 1 of 1: GMP synthase (glutamine-hydrolyzing) (EC 6.3.5.2). Genes: guaA (DICTH_1433, B5YFE4)
  XMP + L-glutamine + ATP + H2O = GMP + L-glutamate + AMP + diphosphate + 2 H(+) [RHEA:11680]
